UDP-alpha-D-xylose biosynthesis in Gelidibacter maritimus

Class: Nucleotide-sugar biosynthesis. Proteins placed by automatic annotation (unreviewed entries).

Other members. Genes: H3Z82_04195 (A0A7W2M3D2)
